A KEGG organism pathway
Organism: Cyclobacterium marinum (Prokaryotes > Bacteria > Bacteroidota > Cyclobacterium)
Genes are placed on KEGG's reference pathway by orthology. The organism may not use every step.

[Genes]
Cycma_2609: preprotein translocase, SecY subunit [K03076]
Cycma_2576: preprotein translocase, SecE subunit [K03073]
Cycma_3044: preprotein translocase, SecG subunit [K03075]
Cycma_1511: protein-export membrane protein SecD [K12257]
Cycma_2075: preprotein translocase, YajC subunit [K03210]
Cycma_4402: Membrane protein oxaA [K03217]
Cycma_1793: Protein translocase subunit secA [K03070; EC 7.4.2.8]
Cycma_1951: protein export chaperone SecB [K03071]
Cycma_0430: signal recognition particle protein [K03106; EC 3.6.5.4]
Cycma_R0003: RNA component of signal recognition particle [K01983]
Cycma_2673: signal recognition particle-docking protein FtsY [K03110]
Cycma_0452: Sec-independent protein translocase protein tatA/E-like protein [K03116]
Cycma_1101: Sec-independent protein translocase, TatC subunit [K03118]
Cycma_4396: signal peptidase I [K03100; EC 3.4.21.89]
Cycma_1468: Lipoprotein signal peptidase [K03101; EC 3.4.23.36]

The pathway described above: Protein export - Cyclobacterium marinum
KEGG pathway cmr03060
Class: Genetic Information Processing > Folding, sorting and degradation
